Serine biosynthesis in Candidatus Nitrosymbiomonas proteolyticus

Genome GCA_017347465.1 (Other_Bacteria); 3 of 4 orthologous groups present.

- SerA, Phosphoglycerate dehydrogenase (COG0111; EC 1.1.1.95): NPRO_10390 (BBO23444.1, 324 aa), NPRO_16330 (BBO24038.1, 318 aa)
- SerC, Phosphoserine aminotransferase (COG1932; EC 2.6.1.52): NPRO_08550 (BBO23260.1, 364 aa)
- GlyA, Glycine/serine hydroxymethyltransferase (COG0112; EC 2.1.2.1): NPRO_16250 (BBO24030.1, 423 aa)
Not found in this genome: SerB (COG0560)
